Organism: Syntrophothermus lipocalidus DSM 12680. Proteins placed by automatic annotation (unreviewed entries).

Sub-pathway: D-glyceraldehyde 3-phosphate and beta-D-fructose 6-phosphate from D-ribose 5-phosphate and D-xylulose 5-phosphate (non-oxidative stage)
Step 2 of 3: transaldolase (EC 2.2.1.2). Genes: tal (Slip_2309, D7CK64)
  D-sedoheptulose 7-phosphate + D-glyceraldehyde 3-phosphate = D-erythrose 4-phosphate + beta-D-fructose 6-phosphate [RHEA:17053]

Pathway: pentose phosphate pathway (carbohydrate degradation) in Syntrophothermus lipocalidus DSM 12680.
